A KEGG organism pathway
Organism: Sphingomicrobium maritimum (Prokaryotes > Bacteria > Alphaproteobacteria > Sphingomicrobium)
Projected from a reference pathway through KEGG orthologs, so not all of it need apply to this organism.
Only part of this genome's gene assignments is listed here.

[Reactions]
3-Methyl-2-oxobutanoic acid => 2-Dehydropantoate. 5,10-Methylenetetrahydrofolate + 3-Methyl-2-oxobutanoic acid + H2O <=> Tetrahydrofolate + 2-Dehydropantoate (R01226, EC 2.1.2.11). Catalysed by 3-methyl-2-oxobutanoate hydroxymethyltransferase: panB (WJT74_08580).
Pantetheine 4'-phosphate <=> Dephospho-CoA. ATP + Pantetheine 4'-phosphate <=> Diphosphate + Dephospho-CoA (R03035, EC 2.7.7.3). Catalysed by pantetheine-phosphate adenylyltransferase: coaD (WJT74_02015).
(R)-Pantoate + beta-Alanine => Pantothenate. ATP + (R)-Pantoate + beta-Alanine <=> AMP + Diphosphate + Pantothenate (R02473, EC 6.3.2.1). Catalysed by pantoate--beta-alanine ligase: panC (WJT74_00155).
Dephospho-CoA => CoA. ATP + Dephospho-CoA <=> ADP + CoA (R00130, EC 2.7.1.24). Catalysed by dephospho-CoA kinase: coaE (WJT74_10720).
Pantetheine 4'-phosphate <=> Dephospho-CoA. Dephospho-CoA + H2O <=> Pantetheine 4'-phosphate + AMP (R03036, EC 3.6.1.9). Catalysed by nucleoside triphosphate diphosphatase: mazG (WJT74_04785).
CoA + Apo-[acyl-carrier protein] => Acyl-carrier protein + Adenosine 3',5'-bisphosphate. CoA + Apo-[acyl-carrier protein] <=> Adenosine 3',5'-bisphosphate + Acyl-carrier protein (R01625, EC 2.7.8.7). Catalysed by holo-[acyl-carrier protein] synthase: acpS (WJT74_11800).
(S)-2-Acetolactate => (R)-2,3-Dihydroxy-3-methylbutanoate. (R)-2,3-Dihydroxy-3-methylbutanoate + NADP+ <=> (S)-2-Acetolactate + NADPH + H+ (R04439, EC 1.1.1.86). Catalysed by ketol-acid reductoisomerase: ilvC (WJT74_05460).

Name of this pathway: Pantothenate and CoA biosynthesis - Sphingomicrobium maritimum
KEGG pathway smat00770
Class: Metabolism > Metabolism of cofactors and vitamins

[Modules complete in this genome]
Coenzyme A biosynthesis, pantothenate => CoA (M00120)
